A KEGG organism pathway
Organism: Leminorella grimontii (Prokaryotes > Bacteria > Enterobacteria > Leminorella)
Genes are placed on KEGG's reference pathway by orthology. The organism may not use every step.
Only part of this genome's gene assignments is listed here.

## Reaction sequence 1 (genes listed for only part of it)
Step 1: 5-Phospho-alpha-D-ribose 1-diphosphate <=> 1-(5-Phospho-D-ribosyl)-ATP. 1-(5-Phospho-D-ribosyl)-ATP + Diphosphate <=> ATP + 5-Phospho-alpha-D-ribose 1-diphosphate (R01071, EC 2.4.2.17). Catalysed by ATP phosphoribosyltransferase: hisG (V8L73_11030).
Step 2: 1-(5-Phospho-D-ribosyl)-ATP => Phosphoribosyl-AMP. 1-(5-Phospho-D-ribosyl)-ATP + H2O <=> Phosphoribosyl-AMP + Diphosphate (R04035, EC 3.6.1.31). Catalysed by phosphoribosyl-AMP cyclohydrolase / phosphoribosyl-ATP pyrophosphohydrolase: hisIE (V8L73_11065).
Step 3: Phosphoribosyl-AMP => 5-(5-Phospho-D-ribosylaminoformimino)-1-(5-phosphoribosyl)-imidazole-4-carboxamide. Phosphoribosyl-AMP + H2O <=> 5-(5-Phospho-D-ribosylaminoformimino)-1-(5-phosphoribosyl)-imidazole-4-carboxamide (R04037, EC 3.5.4.19). Catalysed by phosphoribosyl-AMP cyclohydrolase / phosphoribosyl-ATP pyrophosphohydrolase: hisIE.
Step 4: 5-(5-Phospho-D-ribosylaminoformimino)-1-(5-phosphoribosyl)-imidazole-4-carboxamide <=> N-(5'-Phospho-D-1'-ribulosylformimino)-5-amino-1-(5''-phospho-D-ribosyl)-4-imidazolecarboxamide (R04640, EC 5.3.1.16). Catalysed by phosphoribosylformimino-5-aminoimidazole carboxamide ribotide isomerase: hisA (V8L73_11055).
Step 5: N-(5'-Phospho-D-1'-ribulosylformimino)-5-amino-1-(5''-phospho-D-ribosyl)-4-imidazolecarboxamide => D-erythro-1-(Imidazol-4-yl)glycerol 3-phosphate. N-(5'-Phospho-D-1'-ribulosylformimino)-5-amino-1-(5''-phospho-D-ribosyl)-4-imidazolecarboxamide + L-Glutamine <=> D-erythro-1-(Imidazol-4-yl)glycerol 3-phosphate + 1-(5'-Phosphoribosyl)-5-amino-4-imidazolecarboxamide + L-Glutamate (R04558, EC 4.3.2.10). Catalysed by imidazole glycerol-phosphate synthase subunit HisF: hisF (V8L73_11060); imidazole glycerol-phosphate synthase subunit HisH: hisH (V8L73_11050).
Step 6: D-erythro-1-(Imidazol-4-yl)glycerol 3-phosphate => 3-(Imidazol-4-yl)-2-oxopropyl phosphate. D-erythro-1-(Imidazol-4-yl)glycerol 3-phosphate <=> 3-(Imidazol-4-yl)-2-oxopropyl phosphate + H2O (R03457, EC 4.2.1.19). Catalysed by imidazoleglycerol-phosphate dehydratase / histidinol-phosphatase: hisB (V8L73_11045).
Step 7: 3-(Imidazol-4-yl)-2-oxopropyl phosphate <=> L-Histidinol phosphate. Reaction R03243.
Step 8: L-Histidinol phosphate => L-Histidinol. L-Histidinol phosphate + H2O <=> L-Histidinol + Orthophosphate (R03013, EC 3.1.3.15). Catalysed by imidazoleglycerol-phosphate dehydratase / histidinol-phosphatase: hisB.
Step 9: L-Histidinol => L-Histidinal. L-Histidinol + NAD+ <=> L-Histidinal + NADH + H+ (R03012, EC 1.1.1.23). Catalysed by histidinol dehydrogenase: hisD (V8L73_11035).
Step 10: L-Histidinal => L-Histidine. L-Histidinal + H2O + NAD+ <=> L-Histidine + NADH + H+ (R01163, EC 1.1.1.23). Catalysed by histidinol dehydrogenase: hisD.

## Further reactions
  L-Glutamate + L-Cysteine => gamma-L-Glutamyl-L-cysteine. ATP + L-Glutamate + L-Cysteine <=> ADP + Orthophosphate + gamma-L-Glutamyl-L-cysteine (R00894, EC 6.3.2.2). Catalysed by glutamate---cysteine ligase: gshA (V8L73_05505).

This pathway is Histidine metabolism - Leminorella grimontii.
KEGG pathway lgb00340
Class: Metabolism > Amino acid metabolism

## Modules complete in this genome
  Histidine biosynthesis, PRPP => histidine (M00026)
